A KEGG organism pathway
Organism: Triplophysa dalaica (Eukaryotes > Animals > Fishes > Cypriniformes)
Derived from the reference map by orthology, which does not show that the pathway is active here.

## Interactions and regulation (reference wiring, genes placed by orthology)
* Key: -> activation, -| inhibition, => induced expression, =| repressed expression, --- binding, -+- dissociation, ..> indirect effect, -/- lost interaction, ... state change.
* 130427937 [CDH1]/130428043 [CDH1]/130430155 [CDH1] -> ctnnb1/130415464 [CTNNB1]
* ctnnb1/130415464 [CTNNB1] is linked to ctnna1/ctnna2 and arhgap10 (relation type not given)
* arhgap10 -> actb2/actb1
* cbl ubiquitinates met
* met phosphorylates gab1
* gab1 -> pik3r2 group (pik3r2, pik3r1, pik3r3b, pik3cd, pik3ca, pik3cb, zgc:158659); crkl/crk
* pik3r2 group -> cdc42/cdc42l
* cdc42/cdc42l -> wasla/waslb/130421492 [WASL]
* wasla/waslb/130421492 [WASL] -> actr2b group (actr2b, actr2a, actr3b, actr3, arpc5la, arpc5a, arpc5lb, arpc5b, arpc4l, arpc4, arpc3, arpc1b, arpc1a, arpc2, zgc:101810, zgc:86896)
* actr2b group -> actb2/actb1
* crkl/crk -> dock1
* dock1 -> rac1b/rac1a
* rac1b/rac1a -> wasf1/wasf2
* wasf1/wasf2 -> actr2b group
* src -> hcls1/130435498 [CTTN]; ptk2aa/ptk2ab
* hcls1/130435498 [CTTN] -> dnm3b group (dnm3b, dnm1a, dnm1b, dnm3a, dnm2a, dnm2b)
* ptk2aa/ptk2ab -> bcar1
* bcar1 phosphorylates pxnb/pxna
* pxnb/pxna -> actb2/actb1
* fn1a -> itga5 group (itga5, itgb1a, 130417712 [ITGB1], 130417766 [ITGB1])
* itga5 group -> ilk
* ilk phosphorylates pxnb/pxna
* 130435820 [ARHGEF26] -> rhogb group (rhogb, rhogc, rhoga, rhogd)
* rhogb group -> elmo2/elmo3
* elmo2/elmo3 -> dock1
* rhoac group (rhoac, rhoca, rhoab, rhocb, rhoaa, 130429446 [RHOA]) -> actb2/actb1
* vcla/vclb -> actb2/actb1

## Genes
* pik3cd (130409365): phosphatidylinositol 4,5-bisphosphate 3-kinase catalytic subunit delta isoform [K00922; EC 2.7.1.153]
* zgc:158659 (130409785): phosphatidylinositol 4,5-bisphosphate 3-kinase catalytic subunit alpha isoform [K00922; EC 2.7.1.153]
* pik3ca (130410123): phosphatidylinositol 4,5-bisphosphate 3-kinase catalytic subunit alpha isoform [K00922; EC 2.7.1.153]
* pik3cb (130428689): phosphatidylinositol 4,5-bisphosphate 3-kinase catalytic subunit beta isoform isoform X1 [K00922; EC 2.7.1.153]
* dnm3b (130417270): dynamin-3 [K01528; EC 3.6.5.5]
* dnm1a (130419257): dynamin-1a isoform X1 [K01528; EC 3.6.5.5]
* dnm1b (130419277): dynamin-1 [K01528; EC 3.6.5.5]
* dnm3a (130434072): dynamin 3a isoform X1 [K01528; EC 3.6.5.5]
* 130415464: catenin beta 1 [K02105]
* ctnnb1 (130432666): catenin beta 1 [K02105]
* pik3r2 (130417757): phosphatidylinositol 3-kinase regulatory subunit beta [K02649]
* pik3r1 (130418890): phosphatidylinositol 3-kinase regulatory subunit alpha [K02649]
* pik3r3b (130424413): phosphoinositide-3-kinase, regulatory subunit 3b (gamma) [K02649]
* rac1b (130425769): ras-related C3 botulinum toxin substrate 1b [K04392]
* rac1a (130438845): ras-related C3 botulinum toxin substrate 1 [K04392]
* cdc42 (130409959): cell division control protein 42 homolog isoform X1 [K04393]
* cdc42l (130432490): cell division cycle 42, like [K04393]
* crkl (130408346): crk-like protein [K04438]
* crk (130429214): adapter molecule crk [K04438]
* rhoac (130409024): rho-related GTP-binding protein RhoA-C [K04513]
* rhoca (130424314): ras homolog family member Ca [K04513]
* 130429446: rho-related GTP-binding protein RhoA-B-like [K04513]
* rhoab (130439961): rho-related GTP-binding protein RhoA-B [K04513]
* rhocb (130439962): rho-related GTP-binding protein RhoA-D [K04513]
* rhoaa (130439969): rho-related GTP-binding protein RhoA-A [K04513]
* clta (130411906): clathrin light chain A isoform X1 [K04644]
* cltb (130437553): clathrin light chain B isoform X1 [K04645]
* cltca (130411370): LOW QUALITY PROTEIN: clathrin, heavy chain a (Hc) [K04646]
* cltcb (130428405): clathrin, heavy chain b (Hc) isoform X1 [K04646]
* cltcl1 (130439889): LOW QUALITY PROTEIN: clathrin heavy chain 1 [K04646]
* cbl (130428528): E3 ubiquitin-protein ligase CBL isoform X1 [K04707; EC 2.3.2.27]
* met (130414577): hepatocyte growth factor receptor isoform X1 [K05099; EC 2.7.10.1]
* 130427937: B-cadherin-like [K05689]
* 130428043: B-cadherin-like [K05689]
* 130430155: LOW QUALITY PROTEIN: protocadherin Fat 4-like [K05689]
* ctnna1 (130437590): catenin alpha [K05691]
* ctnna2 (130438827): catenin alpha [K05691]
* actb2 (130426126): actin, cytoplasmic 2 [K05692]
* actb1 (130439243): actin, cytoplasmic 1 [K05692]
* vcla (130431536): vinculin [K05700]
* vclb (130439245): vinculin [K05700]
* src (130409755): proto-oncogene tyrosine-protein kinase Src isoform X1 [K05704; EC 2.7.10.2]
* fn1a (130427308): fibronectin 1a isoform X1 [K05717]
* itgb1a (130413313): LOW QUALITY PROTEIN: integrin beta-1a [K05719]
* 130417712: LOW QUALITY PROTEIN: integrin beta-1-A-like [K05719]
* 130417766: integrin beta-1-like [K05719]
* ptk2aa (130415882): focal adhesion kinase 1 [K05725; EC 2.7.10.2]
* ptk2ab (130433195): focal adhesion kinase 1 [K05725; EC 2.7.10.2]
* bcar1 (130435456): breast cancer anti-estrogen resistance 1 [K05726]
* wasf2 (130416072): WAS protein family, member 2 [K05748]
* wasf1 (130434496): WAS protein family, member 1 [K05753]
* arpc5la (130407200): actin related protein 2\/3 complex, subunit 5-like, a [K05754]
* arpc5a (130417710): actin-related protein 2\/3 complex subunit 5a [K05754]
* arpc5lb (130419129): actin related protein 2\/3 complex, subunit 5-like, b [K05754]
* arpc5b (130433923): actin-related protein 2\/3 complex subunit 5b [K05754]
* arpc4l (130410613): actin related protein 2\/3 complex, subunit 4, like [K05755]
* arpc4 (130424777): actin-related protein 2\/3 complex subunit 4 [K05755]
* arpc3 (130407416): actin-related protein 2\/3 complex subunit 3 [K05756]
* zgc:86896 (130425812): actin-related protein 2\/3 complex subunit 1A-B [K05757]
* arpc1b (130426066): actin-related protein 2\/3 complex subunit 1B [K05757]
* arpc1a (130426214): LOW QUALITY PROTEIN: actin-related protein 2\/3 complex subunit 1A [K05757]
* arpc2 (130427712): actin-related protein 2\/3 complex subunit 2 [K05758]
* pxnb (130406930): paxillin [K05760]
* pxna (130419098): paxillin [K05760]
* hcls1 (130421499): src substrate protein p85-like [K06106]
* 130435498: src substrate cortactin-like isoform X1 [K06106]
* ilk (130412233): integrin-linked protein kinase [K06272; EC 2.7.11.1]
* cav1 (130414572): caveolin-1 [K06278]
* shc1 (130432343): SHC-transforming protein 1 [K06279]
* itga5 (130409205): integrin alpha-5 [K06484]
* rhogb (130407832): Ras homolog gene family, member G [K07863]
* rhogc (130419769): Ras homolog gene family, member G [K07863]
* rhoga (130428351): Ras homolog gene family, member G [K07863]
* rhogd (130438019): Ras homolog gene family, member G [K07863]
* gab1 (130435159): GRB2-associated-binding protein 1 [K09593]
* cav4b (130409813): caveolin-2 [K12958]
* cav4a (130410535): caveolin-2 [K12958]
* cav2 (130414229): caveolin-2 [K12958]
* cav3 (130424928): caveolin-3 [K12959]
* dock1 (130438781): dedicator of cytokinesis protein 1 isoform X1 [K13708]
* mad2l2 (130407331): mitotic spindle assembly checkpoint protein MAD2B [K13728]
* arhgap10 (130411026): rho GTPase-activating protein 10 isoform X1 [K13736]
* cd2ap (130434570): LOW QUALITY PROTEIN: CD2-associated protein [K13738]
* 130435820: rho guanine nucleotide exchange factor 26-like isoform X1 [K13744]
* septin12 (130426129): septin 3/9/12 [K16938]
* septin9a (130426175): septin 3/9/12 [K16938]
* septin8a (130407960): septin 6/8/11 [K16939]
* septin8b (130437678): septin 6/8/11 [K16939]
* septin6 (130437759): septin 6/8/11 [K16939]
* septin2 (130417819): septin-2 isoform X1 [K16942]
* zgc:63587 (130440119): septin-2 [K16942]
* zgc:101810 (130409247): actin-related protein 2-B [K17260]
* actr2b (130432119): actin-related protein 2-B [K17260]
* actr2a (130439078): actin-related protein 2-A [K17260]
* shc2 (130429330): SHC-transforming protein 2 [K17447]
* shc3 (130407777): SHC-transforming protein 3 [K17448]
* actr3b (130412875): LOW QUALITY PROTEIN: actin-related protein 3B [K18584]
* actr3 (130427929): actin-related protein 3 [K18584]
* elmo2 (130410238): engulfment and cell motility protein 2 [K18985]
* elmo3 (130413852): engulfment and cell motility protein 3 [K19241]
* dnm2a (130426606): dynamin-3 isoform X1 [K23484; EC 3.6.5.5]
* dnm2b (130437055): dynamin-2 isoform X1 [K23484; EC 3.6.5.5]
* wasla (130414209): WASP like actin nucleation promoting factor a isoform X1 [K23612]
* waslb (130421201): WASP like actin nucleation promoting factor b isoform X1 [K23612]
* 130421492: actin nucleation-promoting factor WASL-like [K23612]

This pathway is Bacterial invasion of epithelial cells - Triplophysa dalaica.
KEGG pathway tdw05100
Class: Human Diseases > Infectious disease: bacterial

Many pathogenic bacteria can invade phagocytic and non-phagocytic cells and colonize them intracellularly, then become disseminated to other cells. Invasive bacteria induce their own uptake by non-phagocytic host cells (e.g. epithelial cells) using two mechanisms referred to as zipper model and trigger model. Listeria, Staphylococcus, Streptococcus, and Yersinia are examples of bacteria that enter using the zipper model. These bacteria express proteins on their surfaces that interact with cellular receptors, initiating signalling cascades that result in close apposition of the cellular membrane around the entering bacteria. Shigella and Salmonella are the examples of bacteria entering cells using the trigger model. These bacteria use type III secretion systems to inject protein effectors that interact with the actin cytoskeleton.
